16bestgem Saccharina japonica: phospholipid remodeling (phosphatidylethanolamine, yeast)
Organism: Saccharina japonica
4 reactions and 42 genes.

- sn-glycero-3-phosphoethanolamine + H2O → sn-glycerol 3-phosphate + ethanolamine + H+ in the cytosol. glycerophosphorylethanolamine phosphodiesterase, encoded by (SJ16458) or (SJ00999) or (SJ03967) or (SJ01423) or (SJ16458 and SJ00999) or (SJ15125).
- 1-(oleoyl)-sn-glycero-3-phosphoethanolamine + H2O → sn-glycero-3-phosphoethanolamine + oleate + H+ in the cytosol. RXN-15035, encoded by (SJ07752) or (SJ09888) or (SJ19560) or (SJ05814) or (SJ16427) or (SJ09888 and SJ18009) or (SJ10734) or (SJ18009) or (SJ12478) or (SJ03125 and SJ03124) or (SJ21109) or (SJ09511) or (SJ04408) or (SJ16853) or (SJ16448).
- oleoyl-CoA + 1-(oleoyl)-sn-glycero-3-phosphoethanolamine ⇌ 1-18:1-2-18:1-phosphatidylethanolamine + coenzyme A in the cytosol. RXN-15036, encoded by (SJ13643) or (SJ02624) or (SJ22477) or (SJ14085) or (SJ14086 and SJ14085) or (SJ15605 and SJ02886) or (SJ18920) or (SJ14086) or (SJ21049) or (SJ04066 and SJ04064 and SJ04063) or (SJ17364).
- 1-18:1-2-18:1-phosphatidylethanolamine + H2O → 1-(oleoyl)-sn-glycero-3-phosphoethanolamine + H+ + oleate in the cytosol. phospholipase A2, encoded by (SJ18429) or (SJ18663) or (SJ13501) or (SJ09888) or (SJ10676) or (SJ12662) or (SJ17684) or (SJ16853) or (SJ16853 and SJ18663) or (SJ09888 and SJ18009) or (SJ11691) or (SJ18009) or (SJ06461) or (SJ02841).